One subsystem of EMBL GEMs Formivibrio citricus DSM 6150, a genome-scale metabolic model of Formivibrio citricus DSM 6150: 4 reactions and 3 genes.
The model file names no subsystems; reactions are grouped by the subsystem or pathway that their identifiers have in BiGG, VMH, KEGG or MetaCyc, so a group may be only a fragment of its pathway.

1. Methylglyoxal synthase, EC 4.2.3.3
   Dihydroxyacetone phosphate -> Methylglyoxal + Phosphate  (cytosol)
   Genes: none (spontaneous)

2. Aldose reductase (methylglyoxal), EC 1.1.1.-
   H+ + Methylglyoxal + Nicotinamide adenine dinucleotide phosphate - reduced -> Acetol + Nicotinamide adenine dinucleotide phosphate  (cytosol)
   Genes: WP_091194442.1

3. Lactoylglutathione lyase, EC 4.4.1.5
   Reduced glutathione + Methylglyoxal -> (R)-S-Lactoylglutathione  (cytosol)
   Genes: WP_091197325.1

4. Hydroxyacylglutathione hydrolase, EC 3.1.2.6
   H2O + (R)-S-Lactoylglutathione -> Reduced glutathione + H+ + D-Lactate  (cytosol)
   Genes: WP_091193218.1

Subsystem: Methylglyoxal Metabolism